Galactose metabolism in [Lactobacillus] rogosae
Subsystem of Lactobacillus rogosae strain ATCC 27753 (Tjmoutinho/Lactobacillus), a genome-scale metabolic model of [Lactobacillus] rogosae. It holds 9 reactions and 10 genes.
The model file names no subsystems; reactions are grouped by the subsystem or pathway that their identifiers have in BiGG, VMH, KEGG or MetaCyc, so a group may be only a fragment of its pathway.

1. ATP:D-tagatose-6-phosphate 1-phosphotransferase (rxn02314_c), EC 2.7.1.11, 2.7.1.144, 2.7.1.56
   ATP + D-Tagatose 6-phosphate ⇌ ADP + H+ + D-Tagatose 1,6-biphosphate  (cytosol)
   Genes: 706562_._3_._peg_._1221 or (706562_._3_._peg_._1429 or 706562_._3_._peg_._749) or (706562_._3_._peg_._1665 or 706562_._3_._peg_._848)

2. UDPglucose 4-epimerase (rxn00214_c), EC 5.1.3.2
   UDP-glucose ⇌ UDP-galactose  (cytosol)
   Genes: 706562_._3_._peg_._1187 or 706562_._3_._peg_._1620

3. UDP-D-galactopyranose furanomutase (rxn00358_c), EC 5.4.99.9
   UDP-galactose ⇌ UDP-D-galacto-1,4-furanose  (cytosol)
   Genes: 706562_._3_._peg_._1627

4. UTP:alpha-D-galactose-1-phosphate uridylyltransferase (rxn00355_c), EC 2.7.7.10
   UTP + D-Galactose 1-phosphate ⇌ PPi + UDP-galactose  (cytosol)
   Genes: 706562_._3_._peg_._847

5. a-galactosidase (stachyose) (rxn02596_c), EC 3.2.1.22
   H2O + Stachyose → Galactose + Melitose  (cytosol)
   Genes: 706562_._3_._peg_._849

6. melibiose galactohydrolase (rxn00817_c), EC 3.2.1.22
   H2O + Melibiose ⇌ D-Glucose + Galactose  (cytosol)
   Genes: 706562_._3_._peg_._849

7. ATP:D-galactose 1-phosphotransferase (rxn00808_c), EC 2.7.1.6
   ATP + Galactose ⇌ ADP + H+ + D-Galactose 1-phosphate  (cytosol)
   Genes: 706562_._3_._peg_._1665 or 706562_._3_._peg_._848

8. Raffinose galactohydrolase (rxn00818_c), EC 3.2.1.22
   H2O + Melitose → Sucrose + Galactose  (cytosol)
   Genes: 706562_._3_._peg_._849

9. rxn03838 (rxn03838_c), EC 3.2.1.22
   H2O + Manninotriose → Galactose + Melibiose  (cytosol)
   Genes: 706562_._3_._peg_._849

Genes: 706562_._3_._peg_._1221, 706562_._3_._peg_._1429, 706562_._3_._peg_._749, 706562_._3_._peg_._1665, 706562_._3_._peg_._848, 706562_._3_._peg_._1187, 706562_._3_._peg_._1620, 706562_._3_._peg_._1627, 706562_._3_._peg_._849, 706562_._3_._peg_._847